FMN biosynthesis in Brochothrix campestris FSL F6-1037

Class: Cofactor biosynthesis. Proteins placed by automatic annotation (unreviewed entries).

Sub-pathway: FMN from riboflavin (ATP route)
Step 1 of 1: riboflavin kinase (EC 2.7.1.26); FAD synthase (EC 2.7.7.2). Genes: BCAMP_03840 (W7CZC4)
  riboflavin + ATP = FMN + ADP + H(+) [RHEA:14357]
  FMN + ATP + H(+) = FAD + diphosphate [RHEA:17237]
